Organism: Duganella aquatilis. Proteins placed by automatic annotation (unreviewed entries).

Member: apolipoprotein N-acyltransferase (EC 2.3.1.269). Genes: lnt (GJ698_13980, A0A844D8X8)
  N-terminal S-1,2-diacyl-sn-glyceryl-L-cysteinyl-[lipoprotein] + a glycerophospholipid = N-acyl-S-1,2-diacyl-sn-glyceryl-L-cysteinyl-[lipoprotein] + a 2-acyl-sn-glycero-3-phospholipid + H(+) [RHEA:48228]

Pathway: lipoprotein biosynthesis (N-acyl transfer) (protein modification) in Duganella aquatilis.
